Pathway: One carbon pool by folate - Prochlorococcus marinus MIT 9303
KEGG pathway pmf00670
Organism: Prochlorococcus marinus MIT 9303 (Prokaryotes > Bacteria > Cyanobacteriota > Prochlorococcus)
Genes are placed on KEGG's reference pathway by orthology. The organism may not use every step.
Class: Metabolism > Metabolism of cofactors and vitamins

C1-unit interconversion, prokaryotes (module M00140, partly present)
Step 1: Tetrahydrofolate <=> 5,10-Methylenetetrahydrofolate. 5,10-Methylenetetrahydrofolate + Glycine + H2O <=> Tetrahydrofolate + L-Serine (R00945, EC 2.1.2.1). Catalysed by glycine hydroxymethyltransferase: glyA (P9303_24721).
Step 2: 5,10-Methylenetetrahydrofolate <=> 5,10-Methenyltetrahydrofolate. 5,10-Methylenetetrahydrofolate + NADP+ <=> 5,10-Methenyltetrahydrofolate + NADPH (R01220, EC 1.5.1.5). Catalysed by methylenetetrahydrofolate dehydrogenase (NADP+) / methenyltetrahydrofolate cyclohydrolase: folD (P9303_09321).
Step 3: 5,10-Methenyltetrahydrofolate <=> 10-Formyltetrahydrofolate. 5,10-Methenyltetrahydrofolate + H2O <=> 10-Formyltetrahydrofolate + H+ (R01655, EC 3.5.4.9). Catalysed by methylenetetrahydrofolate dehydrogenase (NADP+) / methenyltetrahydrofolate cyclohydrolase: folD.
Step 4: 10-Formyltetrahydrofolate <=> Tetrahydrofolate. Reaction R00943. No gene is listed for this step.

Methionine degradation (module M00035, partly present)
Step 1: L-Methionine => S-Adenosyl-L-methionine. Orthophosphate + Diphosphate + S-Adenosyl-L-methionine <=> ATP + L-Methionine + H2O (R00177, EC 2.5.1.6). Catalysed by S-adenosylmethionine synthetase: metK (P9303_22181).
Step 2: S-Adenosyl-L-methionine => S-Adenosyl-L-homocysteine. Reaction R04858. No gene is listed for this step.
Step 3: S-Adenosyl-L-homocysteine => L-Homocysteine. S-Adenosyl-L-homocysteine + H2O <=> Adenosine + L-Homocysteine (R00192, EC 3.13.2.1). Catalysed by adenosylhomocysteinase: sam1 (P9303_01751).
Step 4: L-Serine + L-Homocysteine => L-Cystathionine. Reaction R01290. No gene is listed for this step.

Further reactions
* L-Cystathionine => L-Cysteine. L-Cystathionine + H2O <=> L-Cysteine + Ammonia + 2-Oxobutanoate (R01001, EC 4.4.1.1). Catalysed by cystathionine gamma-lyase: metB (P9303_21181).
* 5-Methyltetrahydrofolate <=> Tetrahydrofolate. 5-Methyltetrahydrofolate + L-Homocysteine <=> Tetrahydrofolate + L-Methionine (R00946, EC 2.1.1.13). Catalysed by 5-methyltetrahydrofolate--homocysteine methyltransferase: metH (P9303_14891).
* Tetrahydrofolate <=> 5,10-Methylenetetrahydrofolate. [Protein]-S8-aminomethyldihydrolipoyllysine + Tetrahydrofolate <=> Dihydrolipoylprotein + 5,10-Methylenetetrahydrofolate + Ammonia (R04125, EC 2.1.2.10). Catalysed by glycine cleavage system T protein (aminomethyltransferase): gcvT (P9303_29531).
* 5,10-Methylenetetrahydrofolate <=> Tetrahydrofolate. 5,10-Methylenetetrahydrofolate + dUMP + NADPH + H+ <=> Tetrahydrofolate + dTMP + NADP+ (R06613, EC 2.1.1.148). Catalysed by thymidylate synthase (FAD): thy1 (P9303_03851).
* 5,10-Methylenetetrahydrofolate => 5-Methyltetrahydrofolate. 5-Methyltetrahydrofolate + NAD+ <=> 5,10-Methylenetetrahydrofolate + NADH + H+ (R07168, EC 1.5.1.54). Catalysed by methylenetetrahydrofolate reductase (NADH): metF (P9303_26821).
* 5,10-Methenyltetrahydrofolate => Folinic acid. Folinic acid <=> 5,10-Methenyltetrahydrofolate + H2O (R02300, EC 2.1.2.10). Catalysed by glycine cleavage system T protein (aminomethyltransferase): gcvT.
* Folinic acid => 5,10-Methenyltetrahydrofolate. ATP + Folinic acid + H+ <=> ADP + Orthophosphate + 5,10-Methenyltetrahydrofolate (R02301, EC 6.3.3.2). Catalysed by 5-formyltetrahydrofolate cyclo-ligase: P9303_08921.
* 5,10-Methenyltetrahydrofolate => Tetrahydrofolate. 5'-Phosphoribosylglycinamide + 5,10-Methenyltetrahydrofolate + H2O <=> 5'-Phosphoribosyl-N-formylglycinamide + Tetrahydrofolate (R04326, EC 2.1.2.2). Catalysed by phosphoribosylglycinamide formyltransferase 1: purN (P9303_15111).
* 10-Formyltetrahydrofolate => Tetrahydrofolate. 10-Formyltetrahydrofolate + H2O <=> Formate + Tetrahydrofolate (R00944, EC 3.5.1.10). Catalysed by formyltetrahydrofolate deformylase: purU (P9303_30021).
* 10-Formyltetrahydrofolate <=> Tetrahydrofolate. 10-Formyltetrahydrofolate + 5'-Phosphoribosylglycinamide <=> Tetrahydrofolate + 5'-Phosphoribosyl-N-formylglycinamide (R04325, EC 2.1.2.2). Catalysed by phosphoribosylglycinamide formyltransferase 1: purN.
* 10-Formyltetrahydrofolate <=> Tetrahydrofolate. 10-Formyltetrahydrofolate + 1-(5'-Phosphoribosyl)-5-amino-4-imidazolecarboxamide <=> Tetrahydrofolate + 1-(5'-Phosphoribosyl)-5-formamido-4-imidazolecarboxamide (R04560, EC 2.1.2.3). Catalysed by phosphoribosylaminoimidazolecarboxamide formyltransferase / IMP cyclohydrolase: purH (P9303_24851).

Other genes on the map
* gcvP (P9303_28901): Glycine cleavage system P-protein [K00281; EC 1.4.4.2]
* lpd (P9303_19781): putative dihydrolipoamide dehydrogenase [K00382; EC 1.8.1.4]
* gcvH (P9303_28911): putative Glycine cleavage H-protein [K02437]

Modules complete in this genome
* Glycine cleavage system (M00621)
